Pathway: Arginine and proline metabolism - Homoserinibacter sp. YIM 151385
KEGG pathway hom00330
Organism: Homoserinibacter sp. YIM 151385 (Prokaryotes > Bacteria > Actinomycetota > Homoserinibacter)
Derived from the reference map by orthology, which does not show that the pathway is active here.
Class: Metabolism > Amino acid metabolism

## Proline biosynthesis, glutamate => proline (module M00015, complete in this genome)
Step 1: L-Glutamate => L-Glutamyl 5-phosphate. ATP + L-Glutamate <=> ADP + L-Glutamyl 5-phosphate (R00239, EC 2.7.2.11). Catalysed by glutamate 5-kinase: proB (OF852_05215).
Step 2: L-Glutamyl 5-phosphate => L-Glutamate 5-semialdehyde. L-Glutamate 5-semialdehyde + Orthophosphate + NADP+ <=> L-Glutamyl 5-phosphate + NADPH + H+ (R03313, EC 1.2.1.41). Catalysed by glutamate-5-semialdehyde dehydrogenase: OF852_05210.
Step 3: L-Glutamate 5-semialdehyde <=> (S)-1-Pyrroline-5-carboxylate. L-Glutamate 5-semialdehyde <=> (S)-1-Pyrroline-5-carboxylate + H2O (R03314). Non-enzymatic.
Step 4: (S)-1-Pyrroline-5-carboxylate <=> L-Proline. L-Proline + NADP+ <=> (S)-1-Pyrroline-5-carboxylate + NADPH + H+ (R01251, EC 1.5.1.2). Catalysed by pyrroline-5-carboxylate reductase: proC (OF852_08835).

## Proline degradation, proline => glutamate (module M00970, complete in this genome)
Step 1: L-Proline => (S)-1-Pyrroline-5-carboxylate. L-Proline + Quinone <=> (S)-1-Pyrroline-5-carboxylate + Hydroquinone (R01253, EC 1.5.5.2). Catalysed by RHH-type transcriptional regulator, proline utilization regulon repressor / proline dehydrogenase / delta 1-pyrroline-5-carboxylate dehydrogenase: OF852_09525.
Step 2: (S)-1-Pyrroline-5-carboxylate <=> L-Glutamate 5-semialdehyde. L-Glutamate 5-semialdehyde <=> (S)-1-Pyrroline-5-carboxylate + H2O (R03314). Non-enzymatic.
Step 3: L-Glutamate 5-semialdehyde => L-Glutamate. L-Glutamate 5-semialdehyde + NADP+ + H2O <=> L-Glutamate + NADPH + H+ (R13148, EC 1.2.1.88). Catalysed by RHH-type transcriptional regulator, proline utilization regulon repressor / proline dehydrogenase / delta 1-pyrroline-5-carboxylate dehydrogenase: OF852_09525.

## Proline metabolism (module M00972, partly present)
Step 1: L-Ornithine <=> L-Glutamate 5-semialdehyde. L-Ornithine + 2-Oxoglutarate <=> L-Glutamate 5-semialdehyde + L-Glutamate (R00667, EC 2.6.1.13). Catalysed by ornithine--oxo-acid transaminase: rocD (OF852_09500).
Step 2: L-Glutamate 5-semialdehyde <=> (S)-1-Pyrroline-5-carboxylate. L-Glutamate 5-semialdehyde <=> (S)-1-Pyrroline-5-carboxylate + H2O (R03314). Non-enzymatic.
Step 3: (S)-1-Pyrroline-5-carboxylate <=> L-Proline. L-Proline + NAD+ <=> (S)-1-Pyrroline-5-carboxylate + NADH + H+ (R01248, EC 1.5.1.2). Catalysed by pyrroline-5-carboxylate reductase: proC. Alternatively: Reaction R01251 (proC), as in step 4 of module M00015.
Step 4: L-Proline => (S)-1-Pyrroline-5-carboxylate. Reaction R01253 (OF852_09525), as in step 1 of module M00970.

## Further reactions
- N4-Acetylaminobutanal => 4-Acetamidobutanoate. N4-Acetylaminobutanal + NAD+ + H2O <=> 4-Acetamidobutanoate + NADH + H+ (R05050, EC 1.2.1.3). Catalysed by aldehyde dehydrogenase (NAD+): OF852_06690.
- L-Arginine => L-Ornithine. L-Arginine + 2 H2O <=> L-Ornithine + CO2 + 2 Ammonia (R13308, EC 3.5.3.27). Catalysed by arginine dihydrolase: OF852_09505.
- 4-Aminobutyraldehyde => 4-Aminobutanoate. 4-Aminobutyraldehyde + NADP+ + H2O <=> 4-Aminobutanoate + NADPH + H+ (R01986, EC 1.2.1.3). Catalysed by aldehyde dehydrogenase (NAD+): OF852_06690.
- 4-Aminobutyraldehyde => 4-Aminobutanoate. 4-Aminobutyraldehyde + NAD+ + H2O <=> 4-Aminobutanoate + NADH + H+ (R02549, EC 1.2.1.3). Catalysed by aldehyde dehydrogenase (NAD+): OF852_06690.
- Putrescine => N-Acetylputrescine. Acetyl-CoA + Putrescine <=> CoA + N-Acetylputrescine (R01154, EC 2.3.1.57). Catalysed by diamine N-acetyltransferase: OF852_07480.
- L-Glutamate 5-semialdehyde => L-Glutamate. L-Glutamate 5-semialdehyde + NAD+ + H2O <=> L-Glutamate + NADH + H+ (R00245, EC 1.2.1.88). Catalysed by RHH-type transcriptional regulator, proline utilization regulon repressor / proline dehydrogenase / delta 1-pyrroline-5-carboxylate dehydrogenase: OF852_09525.
- (S)-1-Pyrroline-5-carboxylate => L-Glutamate. (S)-1-Pyrroline-5-carboxylate + NAD+ + 2 H2O <=> L-Glutamate + NADH + H+ (R00707, EC 1.2.1.88). Catalysed by RHH-type transcriptional regulator, proline utilization regulon repressor / proline dehydrogenase / delta 1-pyrroline-5-carboxylate dehydrogenase: OF852_09525.
- L-1-Pyrroline-3-hydroxy-5-carboxylate => Hydroxyproline. Hydroxyproline + NAD+ <=> L-1-Pyrroline-3-hydroxy-5-carboxylate + NADH + H+ (R03291, EC 1.5.1.2). Catalysed by pyrroline-5-carboxylate reductase: proC.
- L-1-Pyrroline-3-hydroxy-5-carboxylate => Hydroxyproline. Hydroxyproline + NADP+ <=> L-1-Pyrroline-3-hydroxy-5-carboxylate + NADPH + H+ (R03293, EC 1.5.1.2). Catalysed by pyrroline-5-carboxylate reductase: proC.
- L-4-Hydroxyglutamate semialdehyde => L-erythro-4-Hydroxyglutamate. L-erythro-4-Hydroxyglutamate + NADH + H+ <=> L-4-Hydroxyglutamate semialdehyde + NAD+ + H2O (R05051, EC 1.2.1.88). Catalysed by RHH-type transcriptional regulator, proline utilization regulon repressor / proline dehydrogenase / delta 1-pyrroline-5-carboxylate dehydrogenase: OF852_09525.
- L-erythro-4-Hydroxyglutamate => (4R)-4-Hydroxy-2-oxoglutarate. L-erythro-4-Hydroxyglutamate + 2-Oxoglutarate <=> (4R)-4-Hydroxy-2-oxoglutarate + L-Glutamate (R05052, EC 2.6.1.1). Catalysed by aspartate aminotransferase: OF852_08395.
- L-1-Pyrroline-3-hydroxy-5-carboxylate => L-erythro-4-Hydroxyglutamate. L-1-Pyrroline-3-hydroxy-5-carboxylate + NAD+ + 2 H2O <=> L-erythro-4-Hydroxyglutamate + NADH + H+ (R04444, EC 1.2.1.88). Catalysed by RHH-type transcriptional regulator, proline utilization regulon repressor / proline dehydrogenase / delta 1-pyrroline-5-carboxylate dehydrogenase: OF852_09525.
- L-1-Pyrroline-3-hydroxy-5-carboxylate => L-erythro-4-Hydroxyglutamate. L-1-Pyrroline-3-hydroxy-5-carboxylate + NADP+ + 2 H2O <=> L-erythro-4-Hydroxyglutamate + NADPH + H+ (R04445, EC 1.2.1.88). Catalysed by RHH-type transcriptional regulator, proline utilization regulon repressor / proline dehydrogenase / delta 1-pyrroline-5-carboxylate dehydrogenase: OF852_09525.

## Compounds on the reference map, across all species
Peptide; S-Adenosyl-L-methionine; Pyruvate; L-Glutamate; Glyoxylate; L-Arginine; L-Ornithine; Urea; Putrescine; L-Proline; Agmatine; Sarcosine; p-Coumaroyl-CoA; Creatine; Spermidine; 4-Aminobutanoate; Feruloyl-CoA; 5-Aminopentanoate; N-Carbamoylputrescine; L-Aspartate 4-semialdehyde; Nitric oxide; 4-Aminobutyraldehyde; Guanidinoacetate; Spermine; D-Proline; Creatinine; Homocarnosine; 1,3-Diaminopropane; 4-Guanidinobutanoate; N-Carbamoylsarcosine; 5-Amino-2-oxopentanoic acid; S-Adenosylmethioninamine; Hydroxyproline; L-Glutamate 5-semialdehyde; N-Acetyl-L-glutamate 5-semialdehyde; Nopaline; Phosphocreatine; N-Methylhydantoin; 4-Guanidinobutanal; N-Acetylputrescine; 4-Acetamidobutanoate; 4-Guanidinobutanamide; Phosphoguanidinoacetate; L-Glutamyl 5-phosphate; N2-Succinyl-L-arginine; Norspermidine; N2-Succinyl-L-ornithine; 1-Pyrroline-2-carboxylate; 5-Guanidino-2-oxopentanoate; (S)-1-Pyrroline-5-carboxylate; Octopine; L-1-Pyrroline-3-hydroxy-5-carboxylate; trans-3-Hydroxy-L-proline; N-Succinyl-L-glutamate; N-Succinyl-L-glutamate 5-semialdehyde; N(omega)-Hydroxyarginine; N4-Acetylaminobutanal; L-4-Hydroxyglutamate semialdehyde; L-Arginine phosphate; (4R)-4-Hydroxy-2-oxoglutarate; L-erythro-4-Hydroxyglutamate; Feruloylputrescine; gamma-L-Glutamylputrescine; gamma-Glutamyl-gamma-aminobutyraldehyde; 4-(L-gamma-Glutamylamino)butanoate; Carboxyspermidine; Carboxynorspermidine; p-Coumaroylputrescine; cis-3-Hydroxy-L-proline

## Modules complete in this genome
- Proline biosynthesis, glutamate => proline (M00015)
- Proline degradation, proline => glutamate (M00970)

## Related pathways
- Citrate cycle (TCA cycle); Arginine biosynthesis; Alanine, aspartate and glutamate metabolism; Glycine, serine and threonine metabolism; Cysteine and methionine metabolism; Lysine degradation; beta-Alanine metabolism; D-Amino acid metabolism; Glutathione metabolism; Glyoxylate and dicarboxylate metabolism; Butanoate metabolism; Pantothenate and CoA biosynthesis
